Organism: Spirodela polyrhiza
Source: MapMan bin assignment (MapMan store resource 545)

Genes assigned to this bin (1):
- spipo32g0001400

MapMan bin: Protein modification > acetylation > NatB N-terminal acetylase complex > catalytic component NAA20
Identifier: 18.2.2.1
Parent bin: Protein modification > acetylation > NatB N-terminal acetylase complex
